Organism: Acer truncatum
Source: MapMan bin assignment (PLAZA 5.0)

Genes assigned to this bin (1):
- Atru.chr7.594

MapMan bin: RNA processing > pre-mRNA splicing > U2-type-intron-specific major spliceosome > U4/U6 U5 small nuclear ribonucleoprotein particle (snRNP) > protein factor (snRNP27)
Identifier: 16.2.1.5.1
Parent bin: RNA processing > pre-mRNA splicing > U2-type-intron-specific major spliceosome > U4/U6 U5 small nuclear ribonucleoprotein particle (snRNP)
